FAD biosynthesis in Cuscuta campestris

Class: Cofactor biosynthesis. Proteins placed by automatic annotation (unreviewed entries).

Other members. Genes: CCAM_LOCUS1411 (A0A484K533), CCAM_LOCUS15692 (A0A484LCI4)
